# Glycolysis / Gluconeogenesis - Cellulomonas dongxiuzhuiae
KEGG pathway cdon00010
Organism: Cellulomonas dongxiuzhuiae (Prokaryotes > Bacteria > Actinomycetota > Cellulomonas)
Genes are placed on KEGG's reference pathway by orthology. The organism may not use every step.
Only part of this genome's gene assignments is listed here.
Class: Metabolism > Carbohydrate metabolism

## Glycolysis (Embden-Meyerhof pathway), glucose => pyruvate (module M00001, complete in this genome)
Step 1: alpha-D-Glucose => alpha-D-Glucose 6-phosphate. ATP + alpha-D-Glucose <=> ADP + alpha-D-Glucose 6-phosphate (R01786, EC 2.7.1.2). Catalysed by glucokinase: KKR89_10480. Alternatively: Polyphosphate + alpha-D-Glucose <=> Polyphosphate + alpha-D-Glucose 6-phosphate (R02189, EC 2.7.1.63). Catalysed by polyphosphate glucokinase: KKR89_10750.
Step 2: alpha-D-Glucose 6-phosphate <=> D-Fructose 6-phosphate (R13199, EC 5.3.1.9). Catalysed by glucose-6-phosphate isomerase: pgi (KKR89_06365).
Step 3: D-Fructose 6-phosphate => D-Fructose 1,6-bisphosphate. ATP + D-Fructose 6-phosphate <=> ADP + D-Fructose 1,6-bisphosphate (R00756, EC 2.7.1.11). Catalysed by ATP-dependent phosphofructokinase / diphosphate-dependent phosphofructokinase: KKR89_09830, KKR89_17255.
Step 4: D-Fructose 1,6-bisphosphate <=> Glycerone phosphate + D-Glyceraldehyde 3-phosphate (R01068, EC 4.1.2.13). Catalysed by fructose-bisphosphate aldolase, class II: fbaA (KKR89_14785).
Step 5: Glycerone phosphate <=> D-Glyceraldehyde 3-phosphate. D-Glyceraldehyde 3-phosphate <=> Glycerone phosphate (R01015, EC 5.3.1.1). Catalysed by triosephosphate isomerase (TIM): tpiA (KKR89_09735).
Step 6: D-Glyceraldehyde 3-phosphate <=> 3-Phospho-D-glyceroyl phosphate. D-Glyceraldehyde 3-phosphate + Orthophosphate + NAD+ <=> 3-Phospho-D-glyceroyl phosphate + NADH + H+ (R01061, EC 1.2.1.12). Catalysed by glyceraldehyde 3-phosphate dehydrogenase (phosphorylating): gap (KKR89_09745).
Step 7: 3-Phospho-D-glyceroyl phosphate <=> 3-Phospho-D-glycerate. ATP + 3-Phospho-D-glycerate <=> ADP + 3-Phospho-D-glyceroyl phosphate (R01512, EC 2.7.2.3). Catalysed by phosphoglycerate kinase: KKR89_09740.
Step 8: 3-Phospho-D-glycerate <=> 2-Phospho-D-glycerate. 2-Phospho-D-glycerate <=> 3-Phospho-D-glycerate (R01518, EC 5.4.2.11). Catalysed by 2,3-bisphosphoglycerate-dependent phosphoglycerate mutase: KKR89_03245.
Step 9: 2-Phospho-D-glycerate <=> Phosphoenolpyruvate. 2-Phospho-D-glycerate <=> Phosphoenolpyruvate + H2O (R00658, EC 4.2.1.11). Catalysed by enolase 1/2/3: eno (KKR89_04480).
Step 10: Phosphoenolpyruvate => Pyruvate. ATP + Pyruvate <=> ADP + Phosphoenolpyruvate (R00200, EC 2.7.1.40). Catalysed by pyruvate kinase: pyk (KKR89_10005).

## Pyruvate oxidation, pyruvate => acetyl-CoA (module M00307, complete in this genome)
Step 1: Pyruvate + Thiamin diphosphate => 2-(alpha-Hydroxyethyl)thiamine diphosphate. Pyruvate + Thiamin diphosphate <=> 2-(alpha-Hydroxyethyl)thiamine diphosphate + CO2 (R00014, EC 1.2.4.1). Catalysed by pyruvate dehydrogenase E1 component: aceE (KKR89_10855).
Step 2: 2-(alpha-Hydroxyethyl)thiamine diphosphate + Enzyme N6-(lipoyl)lysine <=> [Dihydrolipoyllysine-residue acetyltransferase] S-acetyldihydrolipoyllysine + Thiamin diphosphate (R03270, EC 1.2.4.1). Catalysed by pyruvate dehydrogenase E1 component: aceE.
Step 3: [Dihydrolipoyllysine-residue acetyltransferase] S-acetyldihydrolipoyllysine <=> Acetyl-CoA + Enzyme N6-(dihydrolipoyl)lysine. Acetyl-CoA + Enzyme N6-(dihydrolipoyl)lysine <=> CoA + [Dihydrolipoyllysine-residue acetyltransferase] S-acetyldihydrolipoyllysine (R02569, EC 2.3.1.12). Catalysed by pyruvate dehydrogenase E2 component (dihydrolipoyllysine-residue acetyltransferase): sucB (KKR89_10650).
Alternative to steps 1-3: Pyruvate => Acetyl-CoA. Pyruvate + CoA + NAD+ <=> Acetyl-CoA + CO2 + NADH + H+ (R00209, EC 1.2.1.104). Catalysed by pyruvate dehydrogenase E1 component: aceE; dihydrolipoyl dehydrogenase: lpdA (KKR89_10645); pyruvate dehydrogenase E2 component (dihydrolipoyllysine-residue acetyltransferase): sucB.
Step 4: Enzyme N6-(dihydrolipoyl)lysine <=> Enzyme N6-(lipoyl)lysine. Enzyme N6-(dihydrolipoyl)lysine + NAD+ <=> Enzyme N6-(lipoyl)lysine + NADH + H+ (R07618, EC 1.8.1.4). Catalysed by dihydrolipoyl dehydrogenase: lpdA.

## Gluconeogenesis, oxaloacetate => fructose-6P (module M00003, partly present)
Step 1: Oxaloacetate => Phosphoenolpyruvate. GTP + Oxaloacetate <=> GDP + Phosphoenolpyruvate + CO2 (R00431, EC 4.1.1.32). Catalysed by phosphoenolpyruvate carboxykinase (GTP): KKR89_09635. Alternatively: ITP + Oxaloacetate <=> IDP + Phosphoenolpyruvate + CO2 (R00726, EC 4.1.1.32). Catalysed by phosphoenolpyruvate carboxykinase (GTP): KKR89_09635.
Step 2: Phosphoenolpyruvate <=> 2-Phospho-D-glycerate. Reaction R00658 (eno), as in step 9 of module M00001.
Step 3: 2-Phospho-D-glycerate <=> 3-Phospho-D-glycerate. Reaction R01518 (KKR89_03245), as in step 8 of module M00001.
Step 4: 3-Phospho-D-glycerate <=> 3-Phospho-D-glyceroyl phosphate. Reaction R01512 (KKR89_09740), as in step 7 of module M00001.
Step 5: 3-Phospho-D-glyceroyl phosphate <=> D-Glyceraldehyde 3-phosphate. Reaction R01061 (gap), as in step 6 of module M00001.
Step 6: D-Glyceraldehyde 3-phosphate <=> Glycerone phosphate. Reaction R01015 (tpiA), as in step 5 of module M00001.
Step 7: Glycerone phosphate + D-Glyceraldehyde 3-phosphate <=> D-Fructose 1,6-bisphosphate. Reaction R01068 (fbaA), as in step 4 of module M00001.
Step 8: D-Fructose 1,6-bisphosphate => D-Fructose 6-phosphate. Reaction R00762.

## Further reactions
alpha-D-Glucose <=> beta-D-Glucose (R01602, EC 5.1.3.3). Catalysed by aldose 1-epimerase: KKR89_05970.
beta-D-Glucose => beta-D-Glucose 6-phosphate. ATP + beta-D-Glucose <=> ADP + beta-D-Glucose 6-phosphate (R01600, EC 2.7.1.2). Catalysed by glucokinase: KKR89_10480.
beta-D-Glucose => beta-D-Glucose 6-phosphate. Polyphosphate + beta-D-Glucose <=> Polyphosphate + beta-D-Glucose 6-phosphate (R02187, EC 2.7.1.63). Catalysed by polyphosphate glucokinase: KKR89_10750.
alpha-D-Glucose 6-phosphate <=> beta-D-Glucose 6-phosphate (R02739, EC 5.3.1.9). Catalysed by glucose-6-phosphate isomerase: pgi.
alpha-D-Glucose 6-phosphate <=> beta-D-Fructose 6-phosphate (R02740, EC 5.3.1.9). Catalysed by glucose-6-phosphate isomerase: pgi.
D-Fructose 6-phosphate <=> D-Fructose 1,6-bisphosphate. Diphosphate + D-Fructose 6-phosphate <=> Orthophosphate + D-Fructose 1,6-bisphosphate (R00764, EC 2.7.1.90). Catalysed by diphosphate-dependent phosphofructokinase: KKR89_10465; ATP-dependent phosphofructokinase / diphosphate-dependent phosphofructokinase: KKR89_09830, KKR89_17255.
Pyruvate <=> Phosphoenolpyruvate. ATP + Pyruvate + Orthophosphate <=> AMP + Phosphoenolpyruvate + Diphosphate (R00206, EC 2.7.9.1). Catalysed by pyruvate, orthophosphate dikinase: ppdK (KKR89_11175).
Acetate => Acetyl-CoA. ATP + Acetate + CoA <=> AMP + Diphosphate + Acetyl-CoA (R00235, EC 6.2.1.1). Catalysed by acetyl-CoA synthetase: acs (KKR89_06750), acs (KKR89_13900).
(S)-Lactate <=> Pyruvate. (S)-Lactate + NAD+ <=> Pyruvate + NADH + H+ (R00703, EC 1.1.1.27). Catalysed by L-lactate dehydrogenase: KKR89_07625.
Ethanol <=> Acetaldehyde. Ethanol + NAD+ <=> Acetaldehyde + NADH + H+ (R00754, EC 1.1.1.1). Catalysed by acetaldehyde dehydrogenase / alcohol dehydrogenase: adhE (KKR89_05115).
D-Glucose 1-phosphate <=> alpha-D-Glucose 6-phosphate (R00959, EC 5.4.2.2). Catalysed by phosphoglucomutase: pgm (KKR89_16050).
D-Glucose => alpha-D-Glucose 6-phosphate. Protein N(pi)-phospho-L-histidine + D-Glucose <=> Protein histidine + alpha-D-Glucose 6-phosphate (R02738, EC 2.7.1.199). Catalysed by sugar PTS system EIIA component: KKR89_06665.
Salicin => Salicin 6-phosphate. Protein N(pi)-phospho-L-histidine + Salicin <=> Protein histidine + Salicin 6-phosphate (R04394, EC 2.7.1.-). Catalysed by sugar PTS system EIIA component: KKR89_06665.
Arbutin => Arbutin 6-phosphate. Protein N(pi)-phospho-L-histidine + Arbutin <=> Protein histidine + Arbutin 6-phosphate (R05132, EC 2.7.1.-). Catalysed by sugar PTS system EIIA component: KKR89_06665.

## Modules complete in this genome
Glycolysis, core module involving three-carbon compounds (M00002)
Glycolysis (Embden-Meyerhof pathway), glucose => pyruvate (M00001)
Pyruvate oxidation, pyruvate => acetyl-CoA (M00307)
